Organism: Caballeronia zhejiangensis. Proteins placed by automatic annotation (unreviewed entries).

Sub-pathway: (S)-malate from isocitrate
Step 2 of 2: malate synthase (EC 2.3.3.9). Genes: BG60_05015 (A0A656QM00), glcB (BG60_21215, A0A656QQK9)
  glyoxylate + acetyl-CoA + H2O = (S)-malate + CoA + H(+) [RHEA:18181]

Pathway: glyoxylate cycle (carbohydrate metabolism) in Caballeronia zhejiangensis.
